# Sulfur relay system - Campylobacter gracilis
KEGG pathway cgra04122
Organism: Campylobacter gracilis (Prokaryotes > Bacteria > Campylobacterota > Campylobacter)
Derived from the reference map by orthology, which does not show that the pathway is active here.
Class: Genetic Information Processing > Folding, sorting and degradation

[Interactions and regulation (reference wiring, genes placed by orthology)]
  Key: -> activation, -| inhibition, => induced expression, =| repressed expression, --- binding, -+- dissociation, ..> indirect effect, -/- lost interaction, ... state change.
  moaD --- CGRAC_0665 [moeB]
  moaD -> moaE
  iscS -> CGRAC_0665 [moeB]
  thiS -> thiF

[Genes]
  CGRAC_0128: putative tRNA(5-methylaminomethyl-2-thiouridylate) methyltransferase [K00566; EC 2.8.1.13]
  mnmA (CGRAC_1956): tRNA U34 2-thiouridylase [K00566; EC 2.8.1.13]
  thiF (CGRAC_1781): ThiS adenylyltransferasethiazole biosynthesis protein [K03148; EC 2.7.7.73]
  thiS (CGRAC_1783): sulfur carrier protein [K03154]
  moaE (CGRAC_0516): molybdopterin synthase, large subunit [K03635; EC 2.8.1.12]
  moaD (CGRAC_0517): sulfur-carrier protein [K03636]
  moaC (CGRAC_0033): molybdenum cofactor biosynthesis protein C [K03637; EC 4.6.1.17]
  moaA (CGRAC_0328): molybdenum cofactor biosynthesis protein A [K03639; EC 4.1.99.22]
  mogA (CGRAC_1009): molybdopterin adenylyltransferase [K03831; EC 2.7.7.75]
  iscS (CGRAC_0084): cysteine desulfurase/aminotransferase (IscS/NifS) [K04487; EC 2.8.1.7]
  CGRAC_0665: ThiF family protein [K21029; EC 2.7.7.80]
